One subsystem of Path2Models BMID000000140802, a genome-scale metabolic model of Nosema ceranae (strain BRL01): 3 reactions and 2 genes.
The model assigns no subsystems; reactions are grouped by the KEGG pathway of their KEGG reaction, so a group may be only a fragment of its pathway. Arrows are two-way because the pipeline did not curate directions.

1. Hydrogen selenide:NADP+ oxidoreductase, EC 1.8.1.2, 1.8.1.9
   2 H(+) + 3 H2O + 3 NADP(+) + hydrogen selenide <-> 5 H(+) + selenous acid + 3 NADPH  (intracellular)
   Genes: NCER_101513

2. Selenomethionine:tRNAMet ligase (AMP-forming), EC 6.1.1.10
   diphosphate(3-) + AMP + Sem-tRNA(Met) <-> L-selenomethionine + ATP + tRNA(Met)  (intracellular)
   Genes: NCER_101052

3. methaneselenol:NADP+ oxidoreductase, EC 1.8.1.9
   2 H2O + 2 NADP(+) + methylselenol <-> 2 H(+) + Methylselenic acid + 2 NADPH  (intracellular)
   Genes: NCER_101513

Genes: NCER_101513, NCER_101052

Subsystem: Selenocompound metabolism